Pentose phosphate pathway - Rhopalosiphum maidis (corn leaf aphid)
KEGG pathway rmd00030
Organism: Rhopalosiphum maidis (corn leaf aphid) (Eukaryotes > Animals > Insects > other Insecta)
Genes are placed on KEGG's reference pathway by orthology. The organism may not use every step.
Class: Metabolism > Carbohydrate metabolism

The pentose phosphate pathway is a process of glucose turnover that produces NADPH as reducing equivalents and pentoses as essential parts of nucleotides. There are two different phases in the pathway. One is irreversible oxidative phase in which glucose-6P is converted to ribulose-5P by oxidative decarboxylation, and NADPH is generated. The other is reversible non-oxidative phase in which phosphorylated sugars are interconverted to generate xylulose-5P, ribulose-5P, and ribose-5P. Phosphoribosyl pyrophosphate (PRPP) formed from ribose-5P is an activated compound used in the biosynthesis of histidine and purine/pyrimidine nucleotides. This pathway map also shows the Entner-Doudoroff pathway where 6-P-gluconate is dehydrated and then cleaved into pyruvate and glyceraldehyde-3P.

[Pentose phosphate pathway (Pentose phosphate cycle) (module M00004, complete in this genome)]
1) beta-D-Glucose 6-phosphate => D-Glucono-1,5-lactone 6-phosphate. beta-D-Glucose 6-phosphate + NADP+ <=> D-Glucono-1,5-lactone 6-phosphate + NADPH + H+ (R02736, EC 1.1.1.363, 1.1.1.49). Catalysed by glucose-6-phosphate 1-dehydrogenase: Zw (113559064). Alternatively: beta-D-Glucose 6-phosphate + NAD+ <=> D-Glucono-1,5-lactone 6-phosphate + NADH + H+ (R10907, EC 1.1.1.363). Catalysed by glucose-6-phosphate 1-dehydrogenase: Zw.
2) D-Glucono-1,5-lactone 6-phosphate => 6-Phospho-D-gluconate. D-Glucono-1,5-lactone 6-phosphate + H2O <=> 6-Phospho-D-gluconate (R02035, EC 3.1.1.31). Catalysed by 6-phosphogluconolactonase: 113561034.
3) 6-Phospho-D-gluconate => D-Ribulose 5-phosphate. 6-Phospho-D-gluconate + NADP+ <=> D-Ribulose 5-phosphate + CO2 + NADPH + H+ (R01528, EC 1.1.1.44). Catalysed by 6-phosphogluconate dehydrogenase: Pgd (113550639). Alternatively: 6-Phospho-D-gluconate + NAD+ <=> D-Ribulose 5-phosphate + CO2 + NADH + H+ (R10221, EC 1.1.1.343). Catalysed by 6-phosphogluconate dehydrogenase: Pgd.
4) D-Ribulose 5-phosphate <=> D-Xylulose 5-phosphate (R01529, EC 5.1.3.1). Catalysed by ribulose-phosphate 3-epimerase: Rpe (113551136).
5) From the product of step 3: D-Ribulose 5-phosphate <=> D-Ribose 5-phosphate. D-Ribose 5-phosphate <=> D-Ribulose 5-phosphate (R01056, EC 5.3.1.6). Catalysed by ribose 5-phosphate isomerase A: Rpi (113548510).
6) D-Ribose 5-phosphate + D-Xylulose 5-phosphate <=> Sedoheptulose 7-phosphate + D-Glyceraldehyde 3-phosphate. Sedoheptulose 7-phosphate + D-Glyceraldehyde 3-phosphate <=> D-Ribose 5-phosphate + D-Xylulose 5-phosphate (R01641, EC 2.2.1.1). Catalysed by transketolase: 113555665.
7) Sedoheptulose 7-phosphate + D-Glyceraldehyde 3-phosphate <=> D-Erythrose 4-phosphate + D-Fructose 6-phosphate (R08575, EC 2.2.1.2). Catalysed by transaldolase: Taldo (113549944).
8) D-Erythrose 4-phosphate + D-Xylulose 5-phosphate <=> D-Fructose 6-phosphate + D-Glyceraldehyde 3-phosphate. D-Fructose 6-phosphate + D-Glyceraldehyde 3-phosphate <=> D-Erythrose 4-phosphate + D-Xylulose 5-phosphate (R01067, EC 2.2.1.1). Catalysed by transketolase: 113555665.
9) D-Fructose 6-phosphate <=> alpha-D-Glucose 6-phosphate. alpha-D-Glucose 6-phosphate <=> D-Fructose 6-phosphate (R13199, EC 5.3.1.9). Catalysed by glucose-6-phosphate isomerase: Pgi (113547995).
10) alpha-D-Glucose 6-phosphate <=> beta-D-Glucose 6-phosphate (R02739, EC 5.3.1.9). Catalysed by glucose-6-phosphate isomerase: Pgi.

[Further reactions]
  D-Fructose 6-phosphate => D-Fructose 1,6-bisphosphate. ATP + D-Fructose 6-phosphate <=> ADP + D-Fructose 1,6-bisphosphate (R00756, EC 2.7.1.11). Catalysed by 6-phosphofructokinase 1: Pfk (113550129), 113558487.
  D-Fructose 1,6-bisphosphate <=> D-Glyceraldehyde 3-phosphate. D-Fructose 1,6-bisphosphate <=> Glycerone phosphate + D-Glyceraldehyde 3-phosphate (R01068, EC 4.1.2.13). Catalysed by fructose-bisphosphate aldolase, class I: Ald1 (113552758).
  D-Ribose 5-phosphate <=> 5-Phospho-alpha-D-ribose 1-diphosphate. ATP + D-Ribose 5-phosphate <=> AMP + 5-Phospho-alpha-D-ribose 1-diphosphate (R01049, EC 2.7.6.1). Catalysed by ribose-phosphate pyrophosphokinase: Prps (113555606).
  D-Fructose 1,6-bisphosphate => D-Fructose 6-phosphate. D-Fructose 1,6-bisphosphate + H2O <=> D-Fructose 6-phosphate + Orthophosphate (R00762, EC 3.1.3.11). Catalysed by fructose-1,6-bisphosphatase I: 113554450, 113554451.
  alpha-D-Glucose 6-phosphate <=> beta-D-Fructose 6-phosphate (R02740, EC 5.3.1.9). Catalysed by glucose-6-phosphate isomerase: Pgi.
  D-Glycerate => 2-Phospho-D-glycerate. D-Glycerate + ATP <=> 2-Phospho-D-glycerate + ADP (R08572, EC 2.7.1.165). Catalysed by glycerate 2-kinase: 113551318.
  D-Glucose => D-Glucono-1,5-lactone. D-Glucose + Quinone <=> D-Glucono-1,5-lactone + Hydroquinone (R00305, EC 1.1.5.9). Catalysed by glucose 1-dehydrogenase (FAD, quinone): Gld (113560331), 113553641, 113558121, 113549290, 113552747.
  D-Glucono-1,5-lactone => D-Gluconic acid. D-Glucono-1,5-lactone + H2O <=> D-Gluconic acid (R01519, EC 3.1.1.17). Catalysed by gluconolactonase: 113556945, 113559902.
  D-Ribose <=> D-Ribose 5-phosphate. ATP + D-Ribose <=> ADP + D-Ribose 5-phosphate (R01051, EC 2.7.1.15). Catalysed by ribokinase: 113554038.
  alpha-D-Ribose 1-phosphate <=> D-Ribose 5-phosphate (R01057, EC 5.4.2.2, 5.4.2.7). Catalysed by phosphoglucomutase: Pgm1 (113555127); phosphoglucomutase / phosphopentomutase: Pgm2a (113550016).
  Sedoheptulose => Sedoheptulose 7-phosphate. ATP + Sedoheptulose <=> ADP + Sedoheptulose 7-phosphate (R01844, EC 2.7.1.14). Catalysed by sedoheptulokinase: 113548348.
  2-Deoxy-D-ribose 1-phosphate <=> 2-Deoxy-D-ribose 5-phosphate (R02749, EC 5.4.2.7). Catalysed by phosphoglucomutase / phosphopentomutase: Pgm2a.
  2-Deoxy-D-ribose 5-phosphate <=> D-Glyceraldehyde 3-phosphate. 2-Deoxy-D-ribose 5-phosphate <=> D-Glyceraldehyde 3-phosphate + Acetaldehyde (R01066, EC 4.1.2.4). Catalysed by deoxyribose-phosphate aldolase: Dera (113548159).
  Deoxyribose <=> 2-Deoxy-D-ribose 5-phosphate. 2-Deoxy-D-ribose 5-phosphate + ADP <=> Deoxyribose + ATP (R02750, EC 2.7.1.15). Catalysed by ribokinase: 113554038.

[Compounds on the reference map, across all species]
Pyruvate; D-Glucose; D-Fructose 6-phosphate; D-Ribose 5-phosphate; D-Glyceraldehyde 3-phosphate; 5-Phospho-alpha-D-ribose 1-diphosphate; D-Ribose; 3-Phospho-D-glycerate; D-Glucono-1,5-lactone; D-Ribulose 5-phosphate; 2-Dehydro-3-deoxy-D-gluconate; beta-D-Glucose; D-Xylulose 5-phosphate; D-Gluconic acid; D-Glycerate; D-Erythrose 4-phosphate; 6-Phospho-D-gluconate; D-Fructose 1,6-bisphosphate; D-Glyceraldehyde; alpha-D-Ribose 1-phosphate; 2-Phospho-D-glycerate; alpha-D-Glucose 6-phosphate; 2-Deoxy-D-ribose 1-phosphate; 2-Deoxy-D-ribose 5-phosphate; D-Ribose 1,5-bisphosphate; beta-D-Glucose 6-phosphate; D-Ribulose 1,5-bisphosphate; 6-Phospho-2-dehydro-D-gluconate; D-Glucono-1,5-lactone 6-phosphate; Deoxyribose; Sedoheptulose; 2-Amino-2-deoxy-D-gluconate; 2-Dehydro-3-deoxy-6-phospho-D-gluconate; Sedoheptulose 7-phosphate; D-arabino-Hex-3-ulose 6-phosphate; 2-Keto-D-gluconic acid; D-Glucosaminate-6-phosphate

[Modules complete in this genome]
  Pentose phosphate pathway (Pentose phosphate cycle) (M00004)
  PRPP biosynthesis, ribose-5P => PRPP (M00005)
  Pentose phosphate pathway, oxidative phase, glucose-6P => ribulose-5P (M00006)
  Pentose phosphate pathway, non-oxidative phase, fructose-6P => ribose-5P (M00007)

[Related pathways]
  Glycolysis / Gluconeogenesis; Pentose and glucuronate interconversions; Galactose metabolism; Purine metabolism; Pyrimidine metabolism; Histidine metabolism; Glyoxylate and dicarboxylate metabolism; Vitamin B6 metabolism
